GDP-L-fucose biosynthesis via de novo pathway in Desulfovibrio fairfieldensis

Class: Nucleotide-sugar biosynthesis. Proteins placed by automatic annotation (unreviewed entries).

Sub-pathway: GDP-L-fucose from GDP-alpha-D-mannose
Step 2 of 2: GDP-L-fucose synthase (EC 1.1.1.271). Genes: fcl (AXF13_10725, A0A0X8JN05)
  GDP-beta-L-fucose + NADP(+) = GDP-4-dehydro-alpha-D-rhamnose + NADPH + H(+) [RHEA:18885]
